Cytoskeleton organisation > cytoskeleton-plasma membrane-cell wall interface > integrin-like protein (AT14a)
Eucalyptus grandis, MapMan bin assignment (PLAZA 5.0)

Identifier: 20.6.1
Parent bin: Cytoskeleton organisation > cytoskeleton-plasma membrane-cell wall interface

Genes assigned to this bin (19):
Eucgr.G00464, Eucgr.G01899, Eucgr.G01903, Eucgr.H01229, Eucgr.H01230, Eucgr.L01953, Eucgr.L03059, Eucgr.L03147, Eucgr.L03393, LOC104416457, LOC104416460, LOC104416461, LOC104416740, LOC104416743, LOC104419772, LOC104430225, LOC104454938, LOC104454942, LOC104455559
